Organism: Inquilinus limosus. Proteins placed by automatic annotation (unreviewed entries).

Sub-pathway: L-seryl-tRNA(Sec) from L-serine and tRNA(Sec)
Step 1 of 1: serine--tRNA ligase (EC 6.1.1.11). Genes: serS (BWR60_34435, A0A211YVQ3)
  tRNA(Ser) + L-serine + ATP = L-seryl-tRNA(Ser) + AMP + diphosphate + H(+) [RHEA:12292]
  tRNA(Sec) + L-serine + ATP = L-seryl-tRNA(Sec) + AMP + diphosphate + H(+) [RHEA:42580]

Sub-pathway: selenocysteinyl-tRNA(Sec) from L-seryl-tRNA(Sec) (bacterial route)
Step 1 of 1: L-seryl-tRNA(Sec) selenium transferase (EC 2.9.1.1). Genes: selA (BWR60_13260, A0A211ZND3)
  L-seryl-tRNA(Sec) + selenophosphate + H(+) = L-selenocysteinyl-tRNA(Sec) + phosphate [RHEA:22728]

Pathway: selenocysteinyl-tRNA(Sec) biosynthesis (aminoacyl-trna biosynthesis) in Inquilinus limosus.
